fwgem Scytosiphon promiscuus MALE: GDP-mannose biosynthesis
Organism: Scytosiphon promiscuus
3 reactions and 11 genes.

reaction | equation | compartment | EC | gene rule | PMID
beta-D-Glucose 6-phosphate ketol-isomerase | α-D-glucose 6-phosphate <=> β-D-fructofuranose 6-phosphate | cytosol | - | (S_promiscuus_M_contig46_13898_1) or (S_promiscuus_M_contig12_1845_1) or (S_promiscuus_M_contig18_4293_1) or (S_promiscuus_M_contig46_13898_1 and S_promiscuus_M_contig12_1845_1) | -
D-mannose-6-phosphate aldose-ketose-isomerase | D-mannopyranose 6-phosphate <=> β-D-fructofuranose 6-phosphate | cytosol | - | (S_promiscuus_M_contig8_18256_1) or (S_promiscuus_M_contig13_2444_1 and S_promiscuus_M_contig13_2445_1) or (S_promiscuus_M_contig8_18206_1) or (S_promiscuus_M_contig7_17412_1) or (S_promiscuus_M_contig13_2444_1) or (S_promiscuus_M_contig7_17410_1) or (S_promiscuus_M_contig7_17410_1 and S_promiscuus_M_contig13_2444_1 and S_promiscuus_M_contig13_2445_1) | -
D-Mannose 6-phosphate 1,6-phosphomutase | α-D-mannose 1-phosphate <=> D-mannopyranose 6-phosphate | cytosol | - | (S_promiscuus_M_contig2_4903_1) or (S_promiscuus_M_contig29_8579_1) | -